Tricarboxylic acid cycle in Syncephalastrum racemosum

Class: Carbohydrate metabolism. Proteins placed by automatic annotation (unreviewed entries).

Sub-pathway: succinate from succinyl-CoA (ligase route)
Step 1 of 1: succinate--CoA ligase (ADP-forming) (EC 6.2.1.5). Genes: BCR43DRAFT_496343 (A0A1X2H3Y9), BCR43DRAFT_504861 (A0A1X2HGF0)
  succinate + ATP + CoA = succinyl-CoA + ADP + phosphate [RHEA:17661]

Sub-pathway: fumarate from succinate (eukaryal route)
Step 1 of 1: succinate dehydrogenase (EC 1.3.5.1). Genes: BCR43DRAFT_463361 (A0A1X2H335), BCR43DRAFT_488337 (A0A1X2HIM2), BCR43DRAFT_556693 (A0A1X2HKB3)
  a quinone + succinate = fumarate + a quinol [RHEA:40523]

Not placed at a step:
Other members. Genes: BCR43DRAFT_495970 (A0A1X2H809), BCR43DRAFT_449037 (A0A1X2HT49)
